Exchange and demand reactions in Corynebacterium massiliense DSM 45435
Subsystem of EMBL GEMs Corynebacterium massiliense DSM 45435, a genome-scale metabolic model of Corynebacterium massiliense DSM 45435. It holds 111 reactions.

Boundary reactions, extracellular space, both ways: D-Glucose; H2O; H+; L-Leucine; L-alanine-D-glutamate-meso-2,6-diaminoheptanedioate; L-Alanine; Chloride; L-alanine-D-glutamate-meso-2,6-diaminoheptanedioate-D-alanine; L Arabinitol; 4-Aminobutanoate; Acetaldehyde; Choline; Phosphate; Acetyl-cystine-bimane; Ammonium; Adenine; L-Malate; D-Alanyl-D-alanine; L-Asparagine; D-Alanine; Glycine; L-Serine; L-Threonine; L-Arginine; N-Acetyl-D-glucosamine(anhydrous)N-Acetylmuramic acid; Fe3+; Ornithine; L-Aspartate; L-Phenylalanine; Potassium; L-Proline; Beta-Alanine; Bimane; Calcium; Citrate; L-Citrulline; Magnesium; Mn2+; Co2+; Zinc; Succinate; Formate; CMP; CO2; Cu2+; O2; L-Glutamate; Cytidine; Deoxyadenosine; Decanoate (n-C10:0); Dodecanoate (n-C12:0); 2-Dehydro-3-deoxy-D-gluconate; D-Lactate; D-Serine; Formaldehyde; Fe2+; Enterochelin; Fe-enterobactin; D-Fructose; Fumarate; D-Galactose; Reduced glutathione; D-Gluconate; D Gluconate; Glycerol 3-phosphate; Glycine betaine; Glycolate; GMP; Guanine; Hydrogen sulfide; Protoheme; L-Histidine; 4-Hydroxyphenylacetate; Hypoxanthine; Hexanoate (n-C6:0); L-Isoleucine; Myo-Inositol; Lactose; L-Lactate; D-Mannose; Two linked disacharide pentapeptide murein units (uncrosslinked, middle of chain); Two disacharide linked murein units, pentapeptide crosslinked tetrapeptide (A2pm->D-ala) (middle of chain); Two disacharide linked murein units, pentapeptide corsslinked tripeptide (A2pm->A2pm) (middle of chain); Three linked disacharide pentapeptide murein units (uncrosslinked, middle of chain); Three disacharide linked murein units (pentapeptide crosslinked tetrapeptide (A2pm->D-ala) tetrapeptide corsslinked tetrapeptide (A2pm->D-ala)) (middle of chain); Melibiose; L-Methionine; Undecaprenyl-diphospho-N-acetylmuramoyl-(N-acetylglucosamine)-L-ala-D-glu-meso-2,6-diaminopimeloyl-D-ala-D-ala; Undecaprenyl diphosphate; NMN; Nicotinamide; Nitrite; UMP; Nitrate; Octanoate (n-C8:0); Propionate (n-C3:0); Phosphonate; L-Tyrosine; L-Valine; Raffinose; Spermidine; Salmochelin-S4-Fe-III; Salmochelin-S4; D-Sorbitol; Shikimate; Sulfur; Sucrose; Uracil.

Boundary reactions, cytosol, leaves the system: 4-Hydroxy-benzyl alcohol; 4-hydroxy-5-methyl-3(2H)-furanone; Siroheme.